Organism: Pedobacter kyungheensis. Proteins placed by automatic annotation (unreviewed entries).

Other members. Genes: OC25_01120 (A0A0C1DFG3)

Pathway: nitrate reduction (assimilation) (nitrogen metabolism) in Pedobacter kyungheensis.
